Organism: Cenchrus purpureus
Source: MapMan bin assignment (PLAZA 5.0)

Polypeptide (2):
GWHGAORA001865, GWHGAORA036682

CEP-receptor kinase (6):
GWHGAORA014743, GWHGAORA034403, GWHGAORA034475, GWHGAORA042471, GWHGAORA045590, GWHGAORA064456

MapMan bin: Nutrient uptake > nitrogen assimilation > systemic nitrogen signalling
Identifier: 25.1.1
Parent bin: Nutrient uptake > nitrogen assimilation
Child terms with annotated genes: Nutrient uptake > nitrogen assimilation > systemic nitrogen signalling > signalling polypeptide (CEP) (2); Nutrient uptake > nitrogen assimilation > systemic nitrogen signalling > CEP-receptor kinase (CEPR) (6)
